A KEGG organism pathway
Organism: Psychroflexus torquis (Prokaryotes > Bacteria > Bacteroidota > Psychroflexus)
Derived from the reference map by orthology, which does not show that the pathway is active here.

[Genes]
P700755_002549: anthranilate synthase component I TrpE [K01657; EC 4.1.3.27]
P700755_002550: anthranilate synthase component II TrpG [K01658; EC 4.1.3.27]
P700755_002157: uptake ABC-type transporter, membrane binding component [K02055]
P700755_002155: polyamine, sulfate and/or molybdate uptake ABC-type transporter, permease component PotC-like protein [K02053]
P700755_002156: sulfate and/or molybdate uptake ABC-type transporter, permease component CysT/ModC-like protein [K02054]
P700755_003379: long-chain-fatty-acid--CoA ligase [K01897; EC 6.2.1.3]
P700755_003969: long-chain acyl-CoA synthetase [K01897; EC 6.2.1.3]
P700755_000586: diaminohydroxyphosphoribosylaminopyrimidine deaminase/5-amino-6-(5-phosphoribosylamino)uracil reductase RibD [K11752; EC 3.5.4.26, 1.1.1.193]
P700755_003423: efflux transporter, outer membrane factor (OMF) lipoprotein, NodT family [K18139]
P700755_003667: dipeptide/oligopeptide-binding ABC transporter, substrate-binding component OppA-like protein [K02035]
P700755_003602: dipeptide transport system permease protein DppB [K02033]
P700755_001284: dipeptide/nickel ABC-type transport system permease DppC [K02034]
P700755_002280: glutathione ABC-tye transporter, twin ATP-binding domains [K02031]
P700755_003098: inner membrane protein translocase component (long form) YidC [K03217]
P700755_002630: protein-export translocase membrane protein SecDF [K12257]
P700755_002575: preprotein translocase subunit SecE [K03073]
P700755_000980: protein-export membrane protein SecG [K03075]
P700755_000996: preprotein translocase subunit SecY [K03076]
P700755_000681: preprotein translocase subunit YajC [K03210]
P700755_001575: preprotein translocase subunit SecA [K03070; EC 7.4.2.8]
P700755_002620: signal recognition particle receptor, alpha subunit FtsY [K03110]
P700755_003082: signal recognition particle, subunit SRP54 Ffh [K03106; EC 3.6.5.4]

This pathway is Quorum sensing - Psychroflexus torquis.
KEGG pathway ptq02024
Class: Cellular Processes > Cellular community - prokaryotes
